L-leucine biosynthesis in Intestinimonas butyriciproducens

Class: Amino-acid biosynthesis. Proteins placed by automatic annotation (unreviewed entries).

Sub-pathway: L-leucine from 3-methyl-2-oxobutanoate
Step 1 of 4: 2-isopropylmalate synthase (EC 2.3.3.13). Genes: leuA (IB211_01865c, A0A0S2W5G3)
  3-methyl-2-oxobutanoate + acetyl-CoA + H2O = (2S)-2-isopropylmalate + CoA + H(+) [RHEA:21524]
Step 2 of 4: 3-isopropylmalate dehydratase (EC 4.2.1.33). Genes: leuC (IB211_01639, A0A0S2W3X0), leuD (IB211_01640, A0A0S2W444)
  (2R,3S)-3-isopropylmalate = (2S)-2-isopropylmalate [RHEA:32287]
Step 3 of 4: 3-isopropylmalate dehydrogenase (EC 1.1.1.85). Genes: leuB (IB211_01641, A0A0S2W4V5)
  (2R,3S)-3-isopropylmalate + NAD(+) = 4-methyl-2-oxopentanoate + CO2 + NADH [RHEA:32271]
Step 4 of 4: branched-chain-amino-acid transaminase (EC 2.6.1.42). Genes: IB211_03209c (A0A0S2W9D1)
  L-valine + 2-oxoglutarate = 3-methyl-2-oxobutanoate + L-glutamate [RHEA:24813]
  L-leucine + 2-oxoglutarate = 4-methyl-2-oxopentanoate + L-glutamate [RHEA:18321]
  L-isoleucine + 2-oxoglutarate = (S)-3-methyl-2-oxopentanoate + L-glutamate [RHEA:24801]
